CTP biosynthesis via de novo pathway in Gillisia hiemivivida

Class: Pyrimidine metabolism. Proteins placed by automatic annotation (unreviewed entries).

Sub-pathway: UDP from UMP (UMPK route)
Step 1 of 1: UMP kinase (EC 2.7.4.22). Genes: pyrH (ES724_02235, A0A5C6ZXW6)
  UMP + ATP = UDP + ADP [RHEA:24400]

Sub-pathway: CTP from UDP
Step 2 of 2: CTP synthase (glutamine hydrolyzing) (EC 6.3.4.2). Genes: pyrG (ES724_06445, A0A5C6ZWC8)
  UTP + L-glutamine + ATP + H2O = CTP + L-glutamate + ADP + phosphate + 2 H(+) [RHEA:26426]
  L-glutamine + H2O = L-glutamate + NH4(+) [RHEA:15889]
  UTP + NH4(+) + ATP = CTP + ADP + phosphate + 2 H(+) [RHEA:16597]
